Tuberculosis - Mycobacterium marseillense
KEGG pathway mmal05152
Organism: Mycobacterium marseillense (Prokaryotes > Bacteria > Actinomycetota > Mycobacterium)
The steps and any description are KEGG's general ones. This genome's genes are matched to them by orthology.
Class: Human Diseases > Infectious disease: bacterial

Interactions and regulation (reference wiring, genes placed by orthology)
- CKJ54_19835 [sapM] inhibits 1-Phosphatidyl-1D-myo-inositol 3-phosphate by dephosphorylation.

Genes
- CKJ54_00960: (2Fe-2S)-binding protein [K14952]
- CKJ54_01250: hypothetical protein [K14953]
- CKJ54_02865: hypothetical protein [K14953]
- CKJ54_14955: LppX_LprAFG lipoprotein [K14954]
- pstS (CKJ54_03270): phosphate ABC transporter substrate-binding protein PstS [K02040]
- pstS (CKJ54_04570): phosphate ABC transporter substrate-binding protein PstS [K02040]
- pstS (CKJ54_04575): phosphate ABC transporter substrate-binding protein PstS [K02040]
- pstS (CKJ54_19550): phosphate ABC transporter substrate-binding protein PstS [K02040]
- pstS (CKJ54_19560): phosphate ABC transporter substrate-binding protein PstS [K02040]
- pstS (CKJ54_19565): phosphate ABC transporter substrate-binding protein PstS [K02040]
- CKJ54_22410: molecular chaperone DnaK [K04043]
- CKJ54_17890: molecular chaperone Hsp70 [K04043]
- groL (CKJ54_20290): chaperonin GroEL [K04077; EC 5.6.1.7]
- groL (CKJ54_21900): chaperonin GroEL [K04077; EC 5.6.1.7]
- CKJ54_22715: WXG100 family type VII secretion target [K14956]
- CKJ54_00725: secretion protein [K14956]
- CKJ54_00720: type VII secretion protein EsxD [K14956]
- CKJ54_21560: WXG100 family type VII secretion target [K14956]
- CKJ54_22720: type VII secretion protein EsxS [K14956]
- CKJ54_05250: type VII secretion protein EsxI [K14956]
- CKJ54_05255: WXG100 family type VII secretion target [K14956]
- CKJ54_21565: WXG100 family type VII secretion target [K14956]
- CKJ54_12490: type VII secretion protein EsxI [K14956]
- CKJ54_12495: WXG100 family type VII secretion target [K14956]
- CKJ54_19835: acid phosphatase [K21302; EC 3.1.3.64]
- CKJ54_22195: serine/threonine protein kinase [K14949; EC 2.7.11.1]
